DUMP biosynthesis in Paenarthrobacter aurescens TC1

Class: Pyrimidine metabolism. Proteins placed by automatic annotation (unreviewed entries).

Sub-pathway: dUMP from dCTP (dUTP route)
Step 2 of 2: dUTP diphosphatase (EC 3.6.1.23). Genes: dut (AAur_1782, A1R5M9)
  dUTP + H2O = dUMP + diphosphate + H(+) [RHEA:10248]
